Glycolysis in Aquaspirillum LM1

Genome GCF_002002905.1 (Betaproteobacteria); 9 of 18 orthologous groups present.

- Pgi, Glucose-6-phosphate isomerase (COG0166; EC 5.3.1.9): BXU06_RS03665 (WP_077296932.1, 550 aa), BXU06_RS03975 (WP_077297043.1, 558 aa)
- PfkA, 6-phosphofructokinase, ATP- or PPi-dependent (COG0205; EC 2.7.1.11;EC 2.7.1.90): BXU06_RS09975 (WP_077299145.1, 419 aa)
- RbsK, 6-phosphofructokinase, ribokinase family (COG0524; EC 2.7.1.11): BXU06_RS13665 (WP_077300747.1, 312 aa)
- Fba, Fructose bisphosphate aldolase, class II (COG0191; EC 4.1.2.13): BXU06_RS15860 (WP_077301836.1, 354 aa)
- TpiA, Triosephosphate isomerase (COG0149; EC 5.3.1.1): BXU06_RS12240 (WP_077299981.1, 253 aa)
- GapA, Glyceraldehyde-3-phosphate dehydrogenase (COG0057; EC 1.2.1.12): BXU06_RS15840 (WP_077301824.1, 336 aa)
- Pgk, 3-phosphoglycerate kinase (COG0126; EC 2.7.2.3): BXU06_RS15845 (WP_077301827.1, 390 aa)
- GpmI, Phosphoglycerate mutase, BPG-independent (COG0696; EC 5.4.2.12): BXU06_RS06765 (WP_077298030.1, 507 aa)
- Eno, Enolase (COG0148; EC 4.2.1.11): BXU06_RS10910 (WP_077299463.1, 427 aa)
Not found in this genome: Glk (COG0837), Hxk (COG5026), OxdD (COG2140), Pfk2 (COG4809), Fba1 (COG3588), FbaB (COG1830), GpmA (COG0588), ApgM (COG3635), PykF (COG0469)
